Phosphotransferase system (PTS) - Pseudohalocynthiibacter aestuariivivens
KEGG pathway paed02060
Organism: Pseudohalocynthiibacter aestuariivivens (Prokaryotes > Bacteria > Alphaproteobacteria > Pseudohalocynthiibacter)
Genes are placed on KEGG's reference pathway by orthology. The organism may not use every step.
Class: Environmental Information Processing > Membrane transport

Interactions and regulation (reference wiring, genes placed by orthology)
  G5B38_16005 [ptsH] activates G5B38_16000 [manXa] by phosphorylation.
  G5B38_16000 [manXa] is linked to D-Mannose 6-phosphate (relation type not given).
  D-Mannose is linked to G5B38_16000 [manXa] (relation type not given).
  Nitrogen is linked to G5B38_11235 [ptsN] (relation type not given).

Genes
  G5B38_16005: HPr family phosphocarrier protein [K02784]
  G5B38_16000: PTS sugar transporter subunit IIA [K02793; EC 2.7.1.191]
  ptsP (G5B38_05920): phosphoenolpyruvate--protein phosphotransferase [K08484; EC 2.7.3.9]
  G5B38_11235: PTS transporter subunit EIIA [K02806; EC 2.7.1.-]
